A KEGG organism pathway
Organism: Phocoena sinus (vaquita) (Eukaryotes > Animals > Mammals > Artiodactyla)
Derived from the reference map by orthology, which does not show that the pathway is active here.

[Interactions and regulation (reference wiring, genes placed by orthology)]
- VAMP2 binds STX4.
- AVP activates AVPR2.
- AVPR2 activates GNAS/116740990 [GNAS].
- GNAS/116740990 [GNAS] activates ADCY6/ADCY3/ADCY9.
- ADCY6/ADCY3/ADCY9 activates 3',5'-Cyclic AMP.
- 3',5'-Cyclic AMP activates PRKACA/PRKACB.
- PRKACA/PRKACB activates ARHGDIG/ARHGDIA/ARHGDIB and CREB1 group (CREB1, CREB3L4, CREB3L3, CREB3, CREB3L1, CREB3L2, CREB5).
- PRKACA/PRKACB activates AQP2 by phosphorylation.
- CREB1 group induces expression of AQP2.

[Genes]
- AVPR2 (116747373): vasopressin V2 receptor isoform X1 [K04228]
- PRKACA (116751566): cAMP-dependent protein kinase catalytic subunit alpha [K04345; EC 2.7.11.11]
- PRKACB (116754197): cAMP-dependent protein kinase catalytic subunit beta isoform X1 [K04345; EC 2.7.11.11]
- GNAS (116740988): guanine nucleotide-binding protein G(s) subunit alpha isoforms XLas isoform X1 [K04632]
- 116740990: neuroendocrine secretory protein 55-like [K04632]
- DCTN1 (116764160): dynactin subunit 1 isoform X1 [K04648]
- AVP (116740294): vasopressin-neurophysin 2-copeptin [K05242]
- CREB1 (116756730): cyclic AMP-responsive element-binding protein 1 isoform X1 [K05870]
- NSF (116745031): LOW QUALITY PROTEIN: vesicle-fusing ATPase [K06027; EC 3.6.4.6]
- RAB5A (116753147): ras-related protein Rab-5A isoform X1 [K07887]
- RAB5B (116760342): ras-related protein Rab-5B isoform X1 [K07888]
- RAB5C (116744981): ras-related protein Rab-5C [K07889]
- RAB11A (116748454): ras-related protein Rab-11A [K07904]
- RAB11B (116752048): ras-related protein Rab-11B [K07905]
- ADCY3 (116764233): adenylate cyclase type 3 isoform X1 [K08043; EC 4.6.1.1]
- ADCY6 (116760787): adenylate cyclase type 6 isoform X1 [K08046; EC 4.6.1.1]
- ADCY9 (116740403): adenylate cyclase type 9 [K08049; EC 4.6.1.1]
- CREB5 (116759616): cyclic AMP-responsive element-binding protein 5 isoform X1 [K09047]
- CREB3L4 (116740243): cyclic AMP-responsive element-binding protein 3-like protein 4 isoform X1 [K09048]
- CREB3L3 (116751955): cyclic AMP-responsive element-binding protein 3-like protein 3 isoform X1 [K09048]
- CREB3 (116755320): cyclic AMP-responsive element-binding protein 3 [K09048]
- CREB3L1 (116758621): cyclic AMP-responsive element-binding protein 3-like protein 1 isoform X1 [K09048]
- CREB3L2 (116759300): cyclic AMP-responsive element-binding protein 3-like protein 2 [K09048]
- AQP2 (116761106): aquaporin-2 isoform X1 [K09865]
- AQP4 (116738878): aquaporin-4 [K09866]
- AQP3 (116756098): aquaporin-3 [K09876]
- DYNC1H1 (116749695): cytoplasmic dynein 1 heavy chain 1 isoform X1 [K10413]
- DYNC2H1 (116757600): LOW QUALITY PROTEIN: cytoplasmic dynein 2 heavy chain 1 [K10414]
- DYNC1I2 (116756706): cytoplasmic dynein 1 intermediate chain 2 isoform X1 [K10415]
- DYNC1I1 (116759283): cytoplasmic dynein 1 intermediate chain 1 isoform X1 [K10415]
- DYNC1LI2 (116743905): cytoplasmic dynein 1 light intermediate chain 2 isoform X1 [K10416]
- DYNC1LI1 (116762532): cytoplasmic dynein 1 light intermediate chain 1 isoform X1 [K10416]
- DYNC2LI1 (116764707): cytoplasmic dynein 2 light intermediate chain 1 isoform X1 [K10417]
- DYNLL1 (116738754): dynein light chain LC8-type [K10418]
- DYNLL2 (116746060): dynein light chain LC8-type [K10418]
- 116755579: dynein light chain LC8-type [K10418]
- 116758556: dynein light chain LC8-type [K10418]
- DCTN2 (116760112): dynactin subunit 2 isoform X1 [K10424]
- DCTN4 (116752277): dynactin subunit 4 [K10426]
- DCTN5 (116740001): dynactin subunit 5 [K10427]
- DCTN6 (116746870): dynactin subunit 6 [K10428]
- 116749668: dynactin subunit 6-like [K10428]
- ARHGDIG (116740953): rho GDP-dissociation inhibitor 3 [K12462]
- ARHGDIA (116746000): rho GDP-dissociation inhibitor 1 [K12462]
- ARHGDIB (116760400): rho GDP-dissociation inhibitor 2 [K12462]
- STX4 (116740687): syntaxin-4 [K13502]
- VAMP2 (116746147): vesicle-associated membrane protein 2 [K13504]

The pathway described above: Vasopressin-regulated water reabsorption - Phocoena sinus (vaquita)
KEGG pathway psiu04962
Class: Organismal Systems > Excretory system
